Organism: Candidatus Accumulibacter similis, genome GCA_013347225.1 (Betaproteobacteria); 2 of 5 orthologous groups of one pathway present.

- XapA, Purine nucleoside phosphorylase (COG0005; EC 2.4.2.1): HT579_05690 (QKS28466.1, 249 aa)
  (1) a purine D-ribonucleoside + phosphate = a purine nucleobase + alpha-D-ribose 1-phosphate. (2) a purine 2'-deoxy-D-ribonucleoside + phosphate = a purine nucleobase + 2-deoxy-alpha-D-ribose 1-phosphate
- HptA, Hypoxanthine-guanine phosphoribosyltransferase (COG0634; EC 2.4.2.8): HT579_05685 (QKS28465.1, 182 aa)
  IMP + diphosphate = hypoxanthine + 5-phospho-alpha-D-ribose 1-diphosphate
Not found in this genome: DeoD (COG0813), Apt (COG0503), Hpt1 (COG2236)

Pathway or system: Purine salvage.
